Receptor: GHRHR
Organism: Canis lupus familiaris

Ligands in cell-cell communication lists:
- GHRH: listed by ConnectomeDB2025; inferred from the human pair; PMID 1333056, 7680413